Organism: Qipengyuania marisflavi. Proteins placed by automatic annotation (unreviewed entries).

Sub-pathway: L-cysteine from L-serine
Step 2 of 2: cysteine synthase (EC 2.5.1.47). Genes: cysK (FEV51_01325, A0A5S3P8V8)
  O-acetyl-L-serine + hydrogen sulfide = L-cysteine + acetate [RHEA:14829]

Pathway: L-cysteine biosynthesis (amino-acid biosynthesis) in Qipengyuania marisflavi.
